Protein biosynthesis > ribosome biogenesis > small ribosomal subunit (SSU) > SSU processome > pre-40S ribosomal subunit nuclear assembly > UtpB module > assembly factor (TOZ)
Oryza sativa ssp. indica, MapMan bin assignment (PLAZA 5.0)

Identifier: 17.1.3.2.1.3.4
Parent bin: Protein biosynthesis > ribosome biogenesis > small ribosomal subunit (SSU) > SSU processome > pre-40S ribosomal subunit nuclear assembly > UtpB module

Genes assigned to this bin (1):
- OsR498G0409197600.01
